Organism: Hylia prasina. Proteins placed by automatic annotation (unreviewed entries).

Other members. Genes: Pts (HYLPRA_R08191, A0A7K5WT84)

Pathway: tetrahydrobiopterin biosynthesis (cofactor biosynthesis) in Hylia prasina.
